# Toll and Imd signaling pathway - Gadus morhua (Atlantic cod)
KEGG pathway gmh04624
Organism: Gadus morhua (Atlantic cod) (Eukaryotes > Animals > Fishes > other Teleostei)
Projected from a reference pathway through KEGG orthologs, so not all of it need apply to this organism.
Class: Organismal Systems > Immune system

## Interactions and regulation (reference wiring, genes placed by orthology)
  Key: -> activation, -| inhibition, => induced expression, =| repressed expression, --- binding, -+- dissociation, ..> indirect effect, -/- lost interaction, ... state change.
  irak4 --- myd88; irak1
  irak1 -> nfkbiab/115534369 [NFKBIA] (phosphorylation)
  nfkbiab/115534369 [NFKBIA] --- rel
  115552027 [FBXW1_11] -> nfkbiab/115534369 [NFKBIA] (ubiquitination)
  duox -> Hydrogen peroxide
  birc2 --- ube2na/115541489 [UBE2N]
  birc2 --- casp8 group (casp8, 115533114 [CASP8], 115533493 [CASP8], 115533494 [CASP8], 115533582 [CASP8], 115533723 [CASP8], 115548647 [CASP8], 115548804 [CASP8], 115548805 [CASP8], 115548806 [CASP8], 115560695 [CASP8]) (ubiquitination)
  casp8 group --- fadd
  map3k7/115543901 [MAP3K7] -> map2k7 (phosphorylation)
  map3k7/115543901 [MAP3K7] --- tab2
  map2k7 -> mapk8a (phosphorylation)
  ikbkb -> nfkb1 (phosphorylation)
  faf1 -| nfkb1

## Genes
  fadd (115558617): FAS-associated death domain protein [K02373]
  nfkb1 (115551912): nuclear factor NF-kappa-B p105 subunit [K02580]
  115552027: F-box and WD-40 domain protein 1/11 [K03362]
  115533114: caspase-8-like isoform X1 [K04398; EC 3.4.22.61]
  115533493: caspase-8-like [K04398; EC 3.4.22.61]
  115533494: caspase-8-like [K04398; EC 3.4.22.61]
  115533582: caspase-8-like [K04398; EC 3.4.22.61]
  115533723: caspase-9-like [K04398; EC 3.4.22.61]
  115548647: caspase-8-like [K04398; EC 3.4.22.61]
  casp8 (115548802): caspase-8-like isoform X1 [K04398; EC 3.4.22.61]
  115548804: caspase-8-like [K04398; EC 3.4.22.61]
  115548805: caspase-8-like [K04398; EC 3.4.22.61]
  115548806: caspase-8-like [K04398; EC 3.4.22.61]
  115560695: caspase-8-like isoform X1 [K04398; EC 3.4.22.61]
  tab2 (115534267): TAK1-binding protein 2 [K04404]
  map3k7 (115534484): mitogen-activated protein kinase kinase kinase 7 [K04427; EC 2.7.11.25]
  115543901: mitogen-activated protein kinase kinase kinase 7 [K04427; EC 2.7.11.25]
  map3k4 (115559593): mitogen-activated protein kinase kinase kinase 4 [K04428; EC 2.7.11.25]
  map2k7 (115540206): mitogen-activated protein kinase kinase 7 [K04431; EC 2.7.12.2]
  mapk8a (115559531): mitogen-activated protein kinase 8-like isoform X1 [K04440; EC 2.7.11.24]
  myd88 (115537595): myeloid differentiation primary response protein MyD88 [K04729]
  irak1 (115540234): interleukin-1 receptor-associated kinase 1 [K04730; EC 2.7.11.1]
  irak4 (115550242): interleukin-1 receptor-associated kinase 4 [K04733; EC 2.7.11.1]
  115534369: NF-kappa-B inhibitor alpha-like [K04734]
  nfkbiab (115544171): (RefSeq) NF-kappa-B inhibitor alpha [K04734]
  ikbkb (115545655): inhibitor of nuclear factor kappa-B kinase subunit beta [K07209; EC 2.7.11.10]
  rel (115559588): c-Rel proto-oncogene protein [K09254]
  115541489: ubiquitin-conjugating enzyme E2 N [K10580; EC 2.3.2.23]
  ube2na (115550473): ubiquitin-conjugating enzyme E2 N [K10580; EC 2.3.2.23]
  duox (115550836): (RefSeq) dual oxidase 1 [K13411; EC 1.6.3.1, 1.11.1.-]
  birc2 (115547038): inhibitor of apoptosis protein-like isoform X1 [K16060]
  faf1 (115555111): FAS-associated factor 1 [K20703]
